Organism: Marilutibacter maris. Proteins placed by automatic annotation (unreviewed entries).

Sub-pathway: L-leucine from 3-methyl-2-oxobutanoate
Step 1 of 4: 2-isopropylmalate synthase (EC 2.3.3.13). Genes: leuA (C9I47_2784, A0A2U9TAR8)
  3-methyl-2-oxobutanoate + acetyl-CoA + H2O = (2S)-2-isopropylmalate + CoA + H(+) [RHEA:21524]
Step 2 of 4: 3-isopropylmalate dehydratase (EC 4.2.1.33). Genes: leuC (C9I47_2785, A0A2U9T6Y3), leuD (C9I47_2786, A0A2U9TBA7)
  (2R,3S)-3-isopropylmalate = (2S)-2-isopropylmalate [RHEA:32287]
Step 3 of 4: 3-isopropylmalate dehydrogenase (EC 1.1.1.85). Genes: leuB (C9I47_2787, A0A2U9TDB9)
  (2R,3S)-3-isopropylmalate + NAD(+) = 4-methyl-2-oxopentanoate + CO2 + NADH [RHEA:32271]
Step 4 of 4: branched-chain-amino-acid transaminase (EC 2.6.1.42). Genes: ilvE (C9I47_2627, A0A2U9TBR1)
  L-valine + 2-oxoglutarate = 3-methyl-2-oxobutanoate + L-glutamate [RHEA:24813]
  L-leucine + 2-oxoglutarate = 4-methyl-2-oxopentanoate + L-glutamate [RHEA:18321]
  L-isoleucine + 2-oxoglutarate = (S)-3-methyl-2-oxopentanoate + L-glutamate [RHEA:24801]

Pathway: L-leucine biosynthesis (amino-acid biosynthesis) in Marilutibacter maris.
